Trehalose  metabolism in Arabidopsis thaliana

Organism: Arabidopsis thaliana. PlantSEED functional roles with their genes and reactions.

Hexokinase (EC 2.7.1.1) [mitochondria]
  genes: ATHXK4 (AT3G20040), HXK1 (AT4G29130), HXK2 (AT2G19860), HKL1 (AT1G50460)
  ATP + beta-D-Glucose <=> ADP + H+ + beta-D-Glucose 6-phosphate
  ATP + MANNOSE <=> ADP + H+ + D-mannose-6-phosphate
  ATP + alpha-D-Galactose <=> ADP + H+ + D-Galactose 1-phosphate
  ATP + alpha-D-Glucose <=> ADP + H+ + alpha-D-Glucose 6-phosphate
  ATP + beta-D-Fructose <=> ADP + H+ + beta-D-Fructose 6-phosphate
  references: PMID 12941966, PMID 17234224, PMID 17530285, PMID 10402427, PMID 11197321, PMID 11851922, PMID 12690200, PMID 12953122, PMID 12970477, PMID 16920781, PMID 17234224, PMID 17324236, PMID 17530285, PMID 18481082, PMID 19010999, PMID 11197321, PMID 11851922, PMID 12090625, PMID 16920781, PMID 17234224, PMID 18481082, PMID 9014361, PMID 12941966, PMID 17234224, PMID 18481082, PMID 22366209
  localisation of AT1G50460: SUBA: GFP and MS multiple data mito; PPDB:  targetP secreted; curated: intermembrane space/outer mitochondrial membrane GFP ; activity isolated mitochondria removed by protease [PMID:12953116]; Predotar: ER; WolfPsort: chlo: 12, cyto: 1; Has signal peptide (PMID:12953116)
  localisation of AT2G19860: SUBA: GFP and MS multiple data mito; PPDB:  targetP secreted;  Predotar: elsewhere; WolfPsort: chlo: 12, nucl: 1; Has signal peptide. Lit: GFP mito but activity removed by protease treatment of mitochondria [PMID:23257241]
  localisation of AT4G29130: SUBA: GFP mito; MS: mito and plastid, 2 results plasma membrane and vacuole; PPDB: curated mito [PMID:17530285]; Has three intramembrane sections; Predotar: elsewhere; WolfPsort: chlo: 12, nucl: 1; Has signal peptide (PMID:17530285)
  localisation of AT3G20040: SUBA: GFP and MS mitochondrion; PPDB: proteome curated mito; Predotar: ER; WolfPsort: chlo: 12, cyto: 1; No signal peptide 
Alpha,alpha-trehalose-phosphate synthase [UDP-forming] (EC 2.4.1.15) [mitochondria, nucleus, cytosol, peroxisome]
  genes: TPS9 (AT1G23870), TPS5 (AT4G17770), TPS7 (AT1G06410), TPS8 (AT1G70290), TPS11 (AT2G18700), ATTPS6 (AT1G68020), TPS4 (AT4G27550), TPS1 (AT1G78580), TPS10 (AT1G60140), TPS3 (AT1G17000), TPS2 (AT1G16980)
  UDP-glucose + alpha-D-Glucose 6-phosphate <=> UDP + H+ + Trehalose 6-phosphate
Trehalose-6-phosphate phosphatase (EC 3.1.3.12) [peroxisome, mitochondria, nucleus, cytosol]
  genes: TPPI (AT5G10100), TPPB (AT1G78090), ATTPPA (AT5G51460), TPS9 (AT1G23870), TPPG (AT4G22590), TPS8 (AT1G70290), ATTPS6 (AT1G68020), TPPE (AT2G22190), TPPH (AT4G39770), TPPJ (AT5G65140), TPS10 (AT1G60140), TPPF (AT4G12430), TPS5 (AT4G17770), TPPC (AT1G22210), TPS7 (AT1G06410), TPPD (AT1G35910), TPS11 (AT2G18700)
  H2O + Trehalose 6-phosphate <=> Phosphate + TRHL
Trehalase (EC 3.2.1.28) [extracellular]
  genes: TRE1 (AT4G24040)
  H2O + TRHL <=> 2 beta-D-Glucose
Glucokinase (EC 2.7.1.2) [cytosol]
  genes: none assigned
  ATP + beta-D-Glucose <=> ADP + H+ + beta-D-Glucose 6-phosphate

Class: Carbohydrates

MetaCyc pathways covered: trehalose degradation II (cytosolic); trehalose biosynthesis I